Pathway: O-Antigen nucleotide sugar biosynthesis - Necator americanus (New World hookworm)
KEGG pathway nai00541
Organism: Necator americanus (New World hookworm) (Eukaryotes > Animals > other Ecdysozoa > Nematodes)
Genes are placed on KEGG's reference pathway by orthology. The organism may not use every step.
Class: Metabolism > Glycan biosynthesis and metabolism

GDP-L-Fuc biosynthesis, GDP-Man => GDP-L-Fuc (module M01016, complete in this genome):
(1) GDP-mannose => GDP-4-dehydro-6-deoxy-D-mannose. GDP-mannose <=> GDP-4-dehydro-6-deoxy-D-mannose + H2O (R00888, EC 4.2.1.47). Catalysed by GDPmannose 4,6-dehydratase: NECAME_06975.
(2) GDP-4-dehydro-6-deoxy-D-mannose => GDP-L-fucose. GDP-L-fucose + NADP+ <=> GDP-4-dehydro-6-deoxy-D-mannose + NADPH + H+ (R05692, EC 1.1.1.271). Catalysed by GDP-L-fucose synthase: NECAME_15674.

Further reactions:
UDP-glucose => UDP-glucuronate. UDP-glucose + H2O + 2 NAD+ <=> UDP-glucuronate + 2 NADH + 2 H+ (R00286, EC 1.1.1.22). Catalysed by UDPglucose 6-dehydrogenase: NECAME_01390.
dTDP-4-oxo-6-deoxy-D-glucose <=> dTDP-4-dehydro-beta-L-rhamnose (R06514, EC 5.1.3.13). Catalysed by dTDP-4-dehydrorhamnose 3,5-epimerase: NECAME_06550.
UDP-glucose => UDP-4-dehydro-6-deoxy-D-glucose. UDP-glucose <=> UDP-4-dehydro-6-deoxy-D-glucose + H2O (R00293, EC 4.2.1.76). Catalysed by UDP-glucose 4,6-dehydratase: NECAME_05173, NECAME_16819.
D-Mannose 1-phosphate <=> GDP-mannose. GTP + D-Mannose 1-phosphate <=> Diphosphate + GDP-mannose (R00885, EC 2.7.7.13). Catalysed by mannose-1-phosphate guanylyltransferase: NECAME_01732, NECAME_04007.
Ferricytochrome b5 => Ferrocytochrome b5. NADH + 2 Ferricytochrome b5 <=> NAD+ + 2 Ferrocytochrome b5 + H+ (R00100, EC 1.6.2.2). Catalysed by cytochrome-b5 reductase: NECAME_03716, NECAME_05933, NECAME_17254, NECAME_17451.
D-Glucose 1-phosphate <=> UDP-glucose. UTP + D-Glucose 1-phosphate <=> Diphosphate + UDP-glucose (R00289, EC 2.7.7.9). Catalysed by UTP--glucose-1-phosphate uridylyltransferase: NECAME_09594, NECAME_14635.
N-Acetyl-alpha-D-glucosamine 1-phosphate => UDP-N-acetyl-alpha-D-glucosamine. UTP + N-Acetyl-alpha-D-glucosamine 1-phosphate <=> Diphosphate + UDP-N-acetyl-alpha-D-glucosamine (R00416, EC 2.7.7.23). Catalysed by UDP-N-acetylglucosamine/UDP-N-acetylgalactosamine diphosphorylase: NECAME_11248.

Modules complete in this genome:
GDP-L-Fuc biosynthesis, GDP-Man => GDP-L-Fuc (M01016)
